Organism: Clarias magur. Proteins placed by automatic annotation (unreviewed entries).

Other members. Genes: tsta3 (DAT39_016496, A0A8J4U9Z1), gmds (DAT39_001837, A0A8J4XAR4), gmds (DAT39_001836, A0A8J4XGD8)

Pathway: GDP-L-fucose biosynthesis via de novo pathway (nucleotide-sugar biosynthesis) in Clarias magur.
